RNA biosynthesis > RNA polymerase II-dependent transcription > transcription elongation > PAF1C transcription initiation and elongation complex > component CDC73/PHP
Brachypodium distachyon, MapMan bin assignment (PLAZA 5.0)

Identifier: 15.3.5.1.5
Parent bin: RNA biosynthesis > RNA polymerase II-dependent transcription > transcription elongation > PAF1C transcription initiation and elongation complex

Genes assigned to this bin (1):
- LOC100821880 (protein CDC73 homolog)
